glutathione-glutaredoxin redox reactions

Organism: Corchorus capsularis
Source: CcapsularisCyc enzyme list, placed on PMN pathways by enzyme name (computationally predicted pathway/genome database)

Reaction steps:
1. 2 glutathione + an oxidized glutaredoxin => glutathione disulfide + a reduced glutaredoxin (EC 1.8.4; PRODISULFREDUCT-A-RXN; spontaneous)
2. a protein with a disulfide bond + a reduced glutaredoxin => a protein with reduced L-cysteine residues + an oxidized glutaredoxin (EC 1.8.4; RXN0-7271)
   enzyme: glutaredoxin, encoded by CCACVL1_15737, CCACVL1_07295, CCACVL1_07827, CCACVL1_10020

Genes (4): CCACVL1_15737, CCACVL1_07295, CCACVL1_07827, CCACVL1_10020

Identifier: GLUT-REDOX-PWY
Pathway class: Reductant Biosynthesis
Evidence in the reference record: experimental

Summary (from the reference record of this pathway):
General background Thiols play several major roles in the cell; they help maintain the redox balance, keep a reduced environment, fight reactive oxygen and nitrogen species, and they are involved in the detoxification of many other toxins and stress-inducing factors (see glutathione-mediated detoxification ). In most organisms, the major thiol is the tripeptide glutathione (γ-Glu-Cys-Gly, known as GSH). Most of the glutathione pool is kept in its reduced form. For example, in E. coli, the ratio of reduced to oxidized glutathione is 200:1[PMID 11544348]. The functionality of GSH largely depends on its being in a reduced form. About this pathway Oxidative damage to proteins often results in the formation of mixed disulfides within the polypetides. A primary defense against this damage is mediated by the action of GSH-dependent thiol-disulfide oxidoreductases, also called thioltransferases and best known as glutaredoxins (Grx). These proteins reduce the protein disulfide groups back to their native form [PMID 9571241]. Functional glutaredoxins have been identified in poplar. In vitro assays have confirmed the ability of at least one poplar Grx to can transfer electrons to selected enzymes [PMID 12626113] and GSH and glutathione reductase are added to these reactions to maintain a pool of reduced glutaredoxin [PMID 14675753]. The glutaredoxins, which are oxidized during this process, are reduced back to active form with electrons that are donated by reduced GSH molecules. In this reaction, two molecules of the reduced form GSH are oxidized, condensing into the single molecule glutathione disulfide. The disulfide is reduced back into two individual GSH molecules by the action of the enzyme glutathione reductase. Protein structure determination experiments provide evidence that poplar Grx binds to GSH [PMID 12777768, 17460036]. Another redox cycle involving glutathione, which is found in eukaryotic organisms, is described in glutathione-peroxide redox reactions.
